Pathway: Toll-like receptor signaling pathway - Macrobrachium rosenbergii (giant freshwater prawn)
KEGG pathway mrj04620
Organism: Macrobrachium rosenbergii (giant freshwater prawn) (Eukaryotes > Animals > other Arthropods > Crustaceans)
Genes are placed on KEGG's reference pathway by orthology. The organism may not use every step.
Only part of this genome's gene assignments is listed here.
Class: Organismal Systems > Immune system

Interactions and regulation (reference wiring, genes placed by orthology):
* Key: -> activation, -| inhibition, => induced expression, =| repressed expression, --- binding, -+- dissociation, ..> indirect effect, -/- lost interaction, ... state change.
* Mtl -> Pi3K92E/Pi3K21B/136845874 [PIK3CA_B_D]
* Pi3K92E/Pi3K21B/136845874 [PIK3CA_B_D] -> Akt (indirect effect)
* Myd88 -> the complex of 136844413 [IRAK1] + 136851592 [IRAK4]
* the complex of 136844413 [IRAK1] + 136851592 [IRAK4] -> 136850502 [TRAF6]
* 136850502 [TRAF6] -> 136840252 [MAP3K7]
* 136840252 [MAP3K7] -> 136833830 [MAP2K3]; Mkk4/136855002 [MAP2K7] (phosphorylation)
* Mkk4/136855002 [MAP2K7] phosphorylates bsk
* bsk phosphorylates 136840143 [JUN]
* 136833830 [MAP2K3] phosphorylates 136835539 [P38]
* 136835539 [P38] -> 136840143 [JUN]
* Myd88 -> 136850502 [TRAF6]
* 136833119 [MAP3K7IP1] --- 136840252 [MAP3K7]
* 136850502 [TRAF6] -> 136840252 [MAP3K7]
* Dsor1 phosphorylates rl
* rl -> 136840143 [JUN]
* Myd88 -> 136844413 [IRAK1]
* 136851592 [IRAK4] --- 136850502 [TRAF6]
* 136851592 [IRAK4] -> 136844413 [IRAK1] (phosphorylation)

Genes:
* 136845874: phosphatidylinositol 4,5-bisphosphate 3-kinase catalytic subunit alpha isoform-like [K00922; EC 2.7.1.153]
* Pi3K92E (136853536): (RefSeq) phosphatidylinositol 4,5-bisphosphate 3-kinase catalytic subunit delta isoform isoform X1 [K00922; EC 2.7.1.153]
* Pi3K21B (136854502): phosphoinositide-3-kinase regulatory subunit alpha/beta/delta [K02649]
* 136850502: TNF receptor-associated factor 6-like [K03175; EC 2.3.2.27]
* Dsor1 (136827976): (RefSeq) dual specificity mitogen-activated protein kinase kinase 1 isoform X1 [K04368; EC 2.7.12.2]
* rl (136835289): (RefSeq) mitogen-activated protein kinase 1 [K04371; EC 2.7.11.24]
* Mtl (136852891): ras-related C3 botulinum toxin substrate 1 [K04392]
* 136833119: TAK1-binding protein 1 [K04403]
* 136840252: LOW QUALITY PROTEIN: mitogen-activated protein kinase kinase kinase 7-like [K04427; EC 2.7.11.25]
* Mkk4 (136832697): (RefSeq) dual specificity mitogen-activated protein kinase kinase 2 isoform X1 [K04430; EC 2.7.12.2]
* 136855002: dual specificity mitogen-activated protein kinase kinase hemipterous-like isoform X1 [K04431; EC 2.7.12.2]
* 136833830: LOW QUALITY PROTEIN: dual specificity mitogen-activated protein kinase kinase 6-like [K04432; EC 2.7.12.2]
* bsk (136841654): (RefSeq) stress-activated protein kinase JNK isoform X1 [K04440; EC 2.7.11.24]
* 136835539: LOW QUALITY PROTEIN: mitogen-activated protein kinase 14-like [K04441; EC 2.7.11.24]
* 136840143: transcription factor AP-1 [K04448]
* Akt (136838706): (RefSeq) RAC-alpha serine\/threonine-protein kinase [K04456; EC 2.7.11.1]
* IKKbeta (136838432): (RefSeq) inhibitor of nuclear factor kappa-B kinase subunit alpha [K04467; EC 2.7.11.10]
* Myd88 (136847638): myeloid differentiation primary response protein MyD88 [K04729]
* 136844413: uncharacterized protein [K04730; EC 2.7.11.1]
* 136851592: interleukin-1 receptor-associated kinase 4-like isoform X1 [K04733; EC 2.7.11.1]
* 136853610: NF-kappa-B inhibitor alpha [K04734]
* 136833306: toll-interacting protein [K05402]
* IKKepsilon (136839588): (RefSeq) inhibitor of nuclear factor kappa-B kinase subunit epsilon isoform X1 [K05410; EC 2.7.11.10]
